XMP biosynthesis via salvage pathway in Prosthecodimorpha hirschii

Class: Purine metabolism. Proteins placed by automatic annotation (unreviewed entries).

Sub-pathway: XMP from xanthine
Step 1 of 1: xanthine phosphoribosyltransferase (EC 2.4.2.22); hypoxanthine phosphoribosyltransferase (EC 2.4.2.8). Genes: gpt (ABB55_25080, A0A0P6W7I2)
  XMP + diphosphate = xanthine + 5-phospho-alpha-D-ribose 1-diphosphate [RHEA:10800]
  IMP + diphosphate = hypoxanthine + 5-phospho-alpha-D-ribose 1-diphosphate [RHEA:17973]
  GMP + diphosphate = guanine + 5-phospho-alpha-D-ribose 1-diphosphate [RHEA:25424]
